Organism: Helianthus annuus
Source: MapMan bin assignment (PLAZA 5.0)

3-deoxy-D-arabino-heptulosonate 7-phosphate (DAHP) synthase (8):
HanXRQChr02g0031991, HanXRQChr02g0045661, HanXRQChr05g0145671, HanXRQChr05g0145701, HanXRQChr05g0149611, HanXRQChr05g0163011, HanXRQChr10g0278251, HanXRQChr16g0514411

3-dehydroquinate synthase (1):
HanXRQChr13g0424561

3-dehydroquinate dehydratase and dehydrogenase (5):
HanXRQChr03g0079471, HanXRQChr04g0117811, HanXRQChr09g0254741, HanXRQChr13g0410851, HanXRQChr13g0410871

Kinase (3):
HanXRQChr07g0189951, HanXRQChr14g0451291, HanXRQChr15g0477681

3-phosphate (EPSP) synthase (2):
HanXRQChr16g0520001, HanXRQChr04g0122731

Chorismate synthase (2):
HanXRQChr09g0249701, HanXRQChr15g0496661

MapMan bin: Amino acid metabolism > biosynthesis > shikimate family > shikimate pathway
Identifier: 4.1.5.1
Parent bin: Amino acid metabolism > biosynthesis > shikimate family
Child terms with annotated genes: Amino acid metabolism > biosynthesis > shikimate family > shikimate pathway > 3-deoxy-D-arabino-heptulosonate 7-phosphate (DAHP) synthase (8); Amino acid metabolism > biosynthesis > shikimate family > shikimate pathway > 3-dehydroquinate synthase (1); Amino acid metabolism > biosynthesis > shikimate family > shikimate pathway > 3-dehydroquinate dehydratase and shikimate dehydrogenase (5); Amino acid metabolism > biosynthesis > shikimate family > shikimate pathway > shikimate kinase (3); Amino acid metabolism > biosynthesis > shikimate family > shikimate pathway > 5-enolpyruvyl-shikimate 3-phosphate (EPSP) synthase (2); Amino acid metabolism > biosynthesis > shikimate family > shikimate pathway > chorismate synthase (2)
